Organism: Pedobacter westerhofensis. Proteins placed by automatic annotation (unreviewed entries).

Sub-pathway: glycine from L-threonine
Step 2 of 2: glycine C-acetyltransferase (EC 2.3.1.29). Genes: kbl (SAMN06265348_11037, A0A521F250)
  glycine + acetyl-CoA = (2S)-2-amino-3-oxobutanoate + CoA [RHEA:20736]

Pathway: L-threonine degradation via oxydo-reductase pathway (amino-acid degradation) in Pedobacter westerhofensis.
